A KEGG organism pathway
Organism: Desulfitobacterium dichloroeliminans (Prokaryotes > Bacteria > Clostridia > Desulfitobacterium)
The steps and any description are KEGG's general ones. This genome's genes are matched to them by orthology.

Reactions
  D-Ornithine <=> 5-Amino-2-oxopentanoic acid. D-Ornithine + 2-Oxo acid <=> 5-Amino-2-oxopentanoic acid + D-Amino acid (R02459, EC 2.6.1.21). Catalysed by D-alanine transaminase: Desdi_3140.
  D-Arginine <=> 5-Guanidino-2-oxopentanoate. D-Arginine + 2-Oxo acid <=> 5-Guanidino-2-oxopentanoate + D-Amino acid (R02924, EC 2.6.1.21). Catalysed by D-alanine transaminase: Desdi_3140.
  L-Arginine <=> D-Arginine (R00567, EC 5.1.1.10). Catalysed by amino-acid racemase: Desdi_0820.
  L-Alanine <=> D-Alanine (R00401, EC 5.1.1.1). Catalysed by alanine racemase: Desdi_1062, Desdi_3465.
  D-Alanine <=> Pyruvate. D-Alanine + 2-Oxoglutarate <=> Pyruvate + D-Glutamate (R01148, EC 2.6.1.21). Catalysed by D-alanine transaminase: Desdi_3140.
  D-Alanine => D-Alanyl-D-alanine. ATP + 2 D-Alanine <=> ADP + Orthophosphate + D-Alanyl-D-alanine (R01150, EC 6.3.2.4). Catalysed by D-alanine-D-alanine ligase: Desdi_1854.
  D-Alanine <=> Pyruvate. D-Amino acid + Pyruvate <=> 2-Oxo acid + D-Alanine (R01344, EC 2.6.1.21). Catalysed by D-alanine transaminase: Desdi_3140.
  L-Aspartate <=> D-Aspartate (R00491, EC 5.1.1.13). Catalysed by aspartate racemase: Desdi_0200.
  L-Glutamine <=> D-Glutamine (R00579, EC 5.1.1.10). Catalysed by amino-acid racemase: Desdi_0820.
  D-Glutamate => UDP-N-acetylmuramoyl-L-alanyl-D-glutamate. ATP + UDP-N-acetylmuramoyl-L-alanine + D-Glutamate <=> ADP + Orthophosphate + UDP-N-acetylmuramoyl-L-alanyl-D-glutamate (R02783, EC 6.3.2.9). Catalysed by UDP-N-acetylmuramoylalanine--D-glutamate ligase: Desdi_2808.
  L-Glutamate <=> D-Glutamate (R00260, EC 5.1.1.3). Catalysed by glutamate racemase: Desdi_3111.
  L-Serine <=> D-Serine (R00589, EC 5.1.1.10). Catalysed by amino-acid racemase: Desdi_0820.
  L-Ornithine <=> D-Ornithine (R00672, EC 5.1.1.10). Catalysed by amino-acid racemase: Desdi_0820.
  D-Phenylalanine <=> Phenylpyruvate. D-Phenylalanine + 2-Oxoglutarate <=> Phenylpyruvate + D-Glutamate (R01582, EC 2.6.1.21). Catalysed by D-alanine transaminase: Desdi_3140.
  L-Cysteine <=> D-Cysteine (R00903, EC 5.1.1.10). Catalysed by amino-acid racemase: Desdi_0820.
  D-Cysteine => Pyruvate. D-Cysteine + H2O <=> Hydrogen sulfide + Ammonia + Pyruvate (R01874, EC 4.4.1.15). Catalysed by D-cysteine desulfhydrase: Desdi_0199.
  LL-2,6-Diaminoheptanedioate <=> meso-2,6-Diaminoheptanedioate (R02735, EC 5.1.1.7). Catalysed by diaminopimelate epimerase: Desdi_2755.
  meso-2,6-Diaminoheptanedioate => L-Lysine. meso-2,6-Diaminoheptanedioate <=> L-Lysine + CO2 (R00451, EC 4.1.1.20). Catalysed by diaminopimelate decarboxylase: Desdi_3477.
  L-Lysine <=> D-Lysine (R00460, EC 5.1.1.10). Catalysed by amino-acid racemase: Desdi_0820.
  D-Lysine => 6-Amino-2-oxohexanoate. D-Lysine + 2-Oxo acid <=> 6-Amino-2-oxohexanoate + D-Amino acid (R02851, EC 2.6.1.21). Catalysed by D-alanine transaminase: Desdi_3140.

The pathway described above: D-Amino acid metabolism - Desulfitobacterium dichloroeliminans
KEGG pathway ddl00470
Class: Metabolism > Metabolism of other amino acids
